TRNA-queuosine biosynthesis in Anaerobranca californiensis DSM 14826

Class: tRNA modification. Proteins placed by automatic annotation (unreviewed entries).

Member: tRNA-guanosine(34) preQ1 transglycosylase (EC 2.4.2.29). Genes: tgt (SAMN02745227_00592, A0A1M6LPA6)
  7-aminomethyl-7-carbaguanine + guanosine(34) in tRNA = 7-aminomethyl-7-carbaguanosine(34) in tRNA + guanine [RHEA:24104]
